Pathway: Novobiocin biosynthesis - Marinomonas sp. MWYL1
KEGG pathway mmw00401
Organism: Marinomonas sp. MWYL1 (Prokaryotes > Bacteria > other Gammaproteobacteria > Marinomonas)
Derived from the reference map by orthology, which does not show that the pathway is active here.
Class: Metabolism > Biosynthesis of other secondary metabolites

Reactions
* L-Tyrosine <=> 3-(4-Hydroxyphenyl)pyruvate. L-Tyrosine + 2-Oxoglutarate <=> 3-(4-Hydroxyphenyl)pyruvate + L-Glutamate (R00734, EC 2.6.1.1, 2.6.1.9). Catalysed by aspartate aminotransferase: Mmwyl1_3552, Mmwyl1_4445; histidinol-phosphate aminotransferase: Mmwyl1_1133.
* Prephenate => 3-(4-Hydroxyphenyl)pyruvate. Prephenate + NAD+ <=> 3-(4-Hydroxyphenyl)pyruvate + CO2 + NADH + H+ (R01728, EC 1.3.1.12). Catalysed by cyclohexadieny/prephenate dehydrogenase / 3-phosphoshikimate 1-carboxyvinyltransferase: Mmwyl1_2857.
